EMBL GEMs Pseudoalteromonas luteoviolacea S4054249: Tyrosine metabolism
Organism: Pseudoalteromonas luteoviolacea S4054249
6 reactions and 5 genes.
The model file names no subsystems; reactions are grouped by the subsystem or pathway that their identifiers have in BiGG, VMH, KEGG or MetaCyc, so a group may be only a fragment of its pathway.

reaction | equation | compartment | EC | gene rule | PMID
34HPPOR: 4 Hydroxyphenylpyruvateoxygen oxidoreductase | 3-(4-Hydroxyphenyl)pyruvate + O2 => CO2 + Homogentisate | cytosol | 1.13.11.27 | WP_046356610.1 | -
HGNTOR: Homogentisateoxygen 1 2 oxidoreductase  decyclizing | O2 + Homogentisate => H+ + 4 Maleylacetoacetate | cytosol | 1.13.11.5 | WP_046358057.1 | -
MACACI: Maleylacetoacetate isomerase | 4 Maleylacetoacetate => 4 Fumarylacetoacetate | cytosol | 5.2.1.2 | WP_046358056.1 | -
FUMAC: Fumarylacetoacetase | H2O + 4 Fumarylacetoacetate => Acetoacetate + Fumarate + H+ | cytosol | 3.7.1.2 | WP_046356611.1 | -
5CM2HMUDI: 5 carboxymethyl 2 hydroxymuconate delta isomerase | 5-Carboxymethyl-2-hydroxymuconate => 5-Carboxy-2-oxohept-3-enedioate | cytosol | 5.3.3.10 | - | -
HHDDI: 2-hydroxyhepta-2,4-diene-1,7-dioate isomerase | 2-Hydroxyhepta-2-4-dienedioate <=> 2-Oxohept-3-ene-1,7-dioate | cytosol | - | WP_046357849.1 | -